DNA replication in Trichococcus palustris

Class: Genetic information processing. Proteins placed by automatic annotation (unreviewed entries).

Member: ribonucleoside-diphosphate reductase (EC 1.17.4.1). Genes: Tpal_56 (A0A143Y433), Tpal_57 (A0A143Y5N0)
  a 2'-deoxyribonucleoside 5'-diphosphate + [thioredoxin]-disulfide + H2O = a ribonucleoside 5'-diphosphate + [thioredoxin]-dithiol [RHEA:23252]
